Inorganic Ion Transport and Metabolism in Oscillochloris trichoides DG 6
Subsystem of EMBL GEMs Oscillochloris trichoides DG 6, a genome-scale metabolic model of Oscillochloris trichoides DG 6. It holds 21 reactions and 21 genes.
The model file names no subsystems; reactions are grouped by the subsystem or pathway that their identifiers have in BiGG, VMH, KEGG or MetaCyc, so a group may be only a fragment of its pathway.

reaction | equation | compartment | EC | gene rule | PMID
CAt6pp: Calcium / sodium antiporter (1:1) | Calcium [cytosol] + Sodium [periplasm] <=> Sodium [cytosol] + Calcium [periplasm] | several | - | WP_006560960.1 | -
COBALT2abcpp: Cobalt (Co+2) ABC transporter (periplasm) | ATP [cytosol] + Co2+ [cytosol] + H2O [cytosol] => ADP [cytosol] + H+ [cytosol] + Phosphate [cytosol] + Co2+ [periplasm] | several | - | WP_006562108.1 | -
COBALT2t3pp: Cobalt (Co+2) transport out via proton antiport (periplasm) | Co2+ [cytosol] + H+ [periplasm] => H+ [cytosol] + Co2+ [periplasm] | several | - | WP_006562427.1 or WP_006562482.1 or WP_006562851.1 | -
FEENTERabcpp: Fe-enterobactin transport via ABC system (periplasm) | ATP [cytosol] + H2O [cytosol] + Fe-enterobactin [periplasm] => ADP [cytosol] + Fe-enterobactin [cytosol] + H+ [cytosol] + Phosphate [cytosol] | several | 3.6.3.34 | - | -
FEENTERR2: Fe-enterobactin reduction (Fe(III)-unloading) | 2 Fe-enterobactin + Reduced FMN => 2 Enterochelin + 2 Fe2+ + FMN + 2 H+ | cytosol | - | - | -
FE2t3pp: Iron (Fe+2) transport out via proton antiport (periplasm) | Fe2+ [cytosol] + H+ [periplasm] => H+ [cytosol] + Fe2+ [periplasm] | several | - | WP_006562851.1 | -
FE2abcpp: Iron (II) transport via ABC system (periplasm) | ATP [cytosol] + H2O [cytosol] + Fe2+ [periplasm] => ADP [cytosol] + Fe2+ [cytosol] + H+ [cytosol] + Phosphate [cytosol] | several | - | WP_006561736.1 or WP_006562697.1 | -
FEENTERtex: Enterochelin transport (secretion periplasm) | Enterochelin [periplasm] + H+ [periplasm] => H+ [cytosol] + Enterochelin [extracellular space] | several | - | - | -
MG2uabcpp: Magnesium (Mg+2) ABC transporter (ubtake, periplasm) | ATP [cytosol] + H2O [cytosol] + Magnesium [periplasm] => ADP [cytosol] + H+ [cytosol] + Magnesium [cytosol] + Phosphate [cytosol] | several | 3.6.3.2 | WP_006563178.1 or WP_083778600.1 | -
NAt3pp: Sodium transport out via proton antiport (cytoplasm to periplasm) | Sodium [cytosol] + H+ [periplasm] => H+ [cytosol] + Sodium [periplasm] | several | - | WP_006560822.1 | -
NH4tpp: Ammonia reversible transport (periplasm) | Ammonium [periplasm] <=> Ammonium [cytosol] | several | - | none (spontaneous) | -
SALCHS4FEabcpp: Salmochelin S4 Fe III transport via ABC system periplasm | ATP [cytosol] + H2O [cytosol] + Salmochelin-S4-Fe-III [periplasm] => ADP [cytosol] + H+ [cytosol] + Phosphate [cytosol] + Salmochelin-S4-Fe-III [cytosol] | several | - | - | -
SALCHS4FER2: Salmochelin S4 Fe III reduction Fe III unloading | Reduced FMN + 2 Salmochelin-S4-Fe-III => 2 Fe2+ + FMN + 2 H+ + 2 Salmochelin-S4 | cytosol | - | - | -
SALCHS4tex: Salmochelin S4 transport secretion periplasm | H+ [periplasm] + Salmochelin-S4 [periplasm] => H+ [cytosol] + Salmochelin-S4 [extracellular space] | several | - | - | -
ZN2t3pp: Zinc (Zn+2) transport out via proton antiport (periplasm) | Zinc [cytosol] + H+ [periplasm] => H+ [cytosol] + Zinc [periplasm] | several | - | WP_006562427.1 or WP_006562482.1 or WP_006562851.1 | -
CU2abcpp: Copper (Cu+2) ABC transporter (periplasm) | ATP [cytosol] + Cu2+ [cytosol] + H2O [cytosol] => ADP [cytosol] + H+ [cytosol] + Phosphate [cytosol] + Cu2+ [periplasm] | several | 3.6.3.4 | WP_006561682.1 | -
CU2tpp: Copper transport in via permease (no H+) | Cu2+ [periplasm] => Cu2+ [cytosol] | several | - | - | -
Kt2pp: Potassium transport in via proton symport (periplasm) | H+ [periplasm] + Potassium [periplasm] => H+ [cytosol] + Potassium [cytosol] | several | - | WP_006562156.1 or (WP_006561419.1 and WP_006562148.1 and WP_083778727.1) | -
Kt3pp: Potassium transport out via proton antiport (periplasm) | Potassium [cytosol] + H+ [periplasm] => H+ [cytosol] + Potassium [periplasm] | several | - | WP_006561309.1 or WP_006561550.1 or WP_006562578.1 | -
NI2t3pp: Nickle (Ni+2) transport out via proton antiport (periplasm) | Nickel [cytosol] + H+ [periplasm] => H+ [cytosol] + Nickel [periplasm] | several | - | WP_006562427.1 or WP_006562482.1 or WP_006562851.1 | -
NI2uabcpp: Nickel transport via ABC system (uptake, periplasm) | ATP [cytosol] + H2O [cytosol] + Nickel [periplasm] => ADP [cytosol] + H+ [cytosol] + Nickel [cytosol] + Phosphate [cytosol] | several | 3.6.3.24 | WP_006562259.1 and WP_006562260.1 and WP_052295059.1 | -

Genes: WP_006560960.1, WP_006562108.1, WP_006562427.1, WP_006562482.1, WP_006562851.1, WP_006561682.1, WP_006561736.1, WP_006562697.1, WP_006562156.1, WP_006561419.1, WP_006562148.1, WP_083778727.1, WP_006561309.1, WP_006561550.1, WP_006562578.1, WP_006563178.1, WP_083778600.1, WP_006560822.1, WP_006562259.1, WP_006562260.1, WP_052295059.1